Cell cycle organisation > mitosis and meiosis > meiotic recombination > meiotic crossover > class I interference-sensitive crossover pathway > SHOC1-PTD heterodimer > component PTD
Cenchrus purpureus, MapMan bin assignment (PLAZA 5.0)

Identifier: 13.3.5.5.1.4.1
Parent bin: Cell cycle organisation > mitosis and meiosis > meiotic recombination > meiotic crossover > class I interference-sensitive crossover pathway > SHOC1-PTD heterodimer

Genes assigned to this bin (4):
- GWHGAORA039017
- GWHGAORA016745
- GWHGAORA004054
- GWHGAORA055781
